Peptidoglycan biosynthesis in Pigmentiphaga aceris

Class: Cell wall biogenesis. Proteins placed by automatic annotation (unreviewed entries).

Member: D-alanine--D-alanine ligase (EC 6.3.2.4). Genes: ddl (FXN63_03670, A0A5C0ASP1), ddlA (FXN63_26615, A0A5C0B6F8)
  2 D-alanine + ATP = D-alanyl-D-alanine + ADP + phosphate + H(+) [RHEA:11224]
Member: UDP-N-acetylmuramate dehydrogenase (EC 1.3.1.98). Genes: murB (FXN63_16825, A0A5C0B5H7)
  UDP-N-acetyl-alpha-D-muramate + NADP(+) = UDP-N-acetyl-3-O-(1-carboxyvinyl)-alpha-D-glucosamine + NADPH + H(+) [RHEA:12248]
Member: UDP-N-acetylmuramoyl-L-alanine--D-glutamate ligase (EC 6.3.2.9). Genes: murD (FXN63_03650, A0A5C0AS52)
  UDP-N-acetyl-alpha-D-muramoyl-L-alanine + D-glutamate + ATP = UDP-N-acetyl-alpha-D-muramoyl-L-alanyl-D-glutamate + ADP + phosphate + H(+) [RHEA:16429]
Member: UDP-N-acetylmuramate--L-alanine ligase (EC 6.3.2.8). Genes: murC (FXN63_03665, A0A5C0ATP7)
  UDP-N-acetyl-alpha-D-muramate + L-alanine + ATP = UDP-N-acetyl-alpha-D-muramoyl-L-alanine + ADP + phosphate + H(+) [RHEA:23372]
Member: UDP-N-acetylmuramoyl-L-alanyl-D-glutamate--2,6-diaminopimelate ligase (EC 6.3.2.13); UDP-N-acetylmuramoyl-tripeptide--D-alanyl-D-alanine ligase (EC 6.3.2.10). Genes: murF (FXN63_03640, A0A5C0AVS1)
  UDP-N-acetyl-alpha-D-muramoyl-L-alanyl-D-glutamate + meso-2,6-diaminopimelate + ATP = UDP-N-acetyl-alpha-D-muramoyl-L-alanyl-gamma-D-glutamyl-meso-2,6-diaminopimelate + ADP + phosphate + H(+) [RHEA:23676]
  D-alanyl-D-alanine + UDP-N-acetyl-alpha-D-muramoyl-L-alanyl-gamma-D-glutamyl-meso-2,6-diaminopimelate + ATP = UDP-N-acetyl-alpha-D-muramoyl-L-alanyl-gamma-D-glutamyl-meso-2,6-diaminopimeloyl-D-alanyl-D-alanine + ADP + phosphate + H(+) [RHEA:28374]
Member: peptidoglycan glycosyltransferase (EC 2.4.99.28). Genes: ftsW (FXN63_03655, A0A5C0AUP1), mtgA (FXN63_03770, A0A5C0AUQ4), pbpC (FXN63_16715, A0A5C0B0A1), FXN63_24795 (A0A5C0B442), rodA (FXN63_26095, A0A5C0B7G9)
  [GlcNAc-(1->4)-Mur2Ac(oyl-L-Ala-gamma-D-Glu-L-Lys-D-Ala-D-Ala)](n)-di-trans,octa-cis-undecaprenyl diphosphate + beta-D-GlcNAc-(1->4)-Mur2Ac(oyl-L-Ala-gamma-D-Glu-L-Lys-D-Ala-D-Ala)-di-trans,octa-cis-undecaprenyl diphosphate = [GlcNAc-(1->4)-Mur2Ac(oyl-L-Ala-gamma-D-Glu-L-Lys-D-Ala-D-Ala)](n+1)-di-trans,octa-cis-undecaprenyl diphosphate + di-trans,octa-cis-undecaprenyl diphosphate + H(+) [RHEA:23708]
Member: phospho-N-acetylmuramoyl-pentapeptide-transferase (EC 2.7.8.13). Genes: mraY (FXN63_03645, A0A5C0AWE8)
  UDP-N-acetyl-alpha-D-muramoyl-L-alanyl-gamma-D-glutamyl-meso-2,6-diaminopimeloyl-D-alanyl-D-alanine + di-trans,octa-cis-undecaprenyl phosphate = di-trans,octa-cis-undecaprenyl diphospho-N-acetyl-alpha-D-muramoyl-L-alanyl-D-glutamyl-meso-2,6-diaminopimeloyl-D-alanyl-D-alanine + UMP [RHEA:28386]
Other members. Genes: ftsI (FXN63_03635, A0A5C0AS48), murJ (FXN63_16770, A0A5C0B0T8), FXN63_24215 (A0A5C0B1C4), mrdA (FXN63_26100, A0A5C0B277)
